Glycine biosynthesis in Rugamonas apoptosis

Class: Amino-acid biosynthesis. Proteins placed by automatic annotation (unreviewed entries).

Sub-pathway: glycine from L-serine
Step 1 of 1: glycine hydroxymethyltransferase (EC 2.1.2.1). Genes: glyA (H3H39_25085, A0A7W2FEM5)
  (6R)-5,10-methylene-5,6,7,8-tetrahydrofolate + glycine + H2O = (6S)-5,6,7,8-tetrahydrofolate + L-serine [RHEA:15481]
